Heme biosynthesis in Curtobacterium flaccumfaciens pv. flaccumfaciens BRIP 70614

Genome GCF_017909455.1 (Actinomycetota); 10 of 14 orthologous groups present.

- GlnS, Glutamyl-tRNA synthetase (COG0008; EC 6.1.1.17): JG550_RS11270 (WP_209131753.1, 495 aa)
  tRNA(Glu) + L-glutamate + ATP = L-glutamyl-tRNA(Glu) + AMP + diphosphate
- HemA, Glutamyl-tRNA reductase (COG0373; EC 1.2.1.70): JG550_RS00590 (WP_209129360.1, 440 aa)
  (S)-4-amino-5-oxopentanoate + tRNA(Glu) + NADP(+) = L-glutamyl-tRNA(Glu) + NADPH + H(+)
- HemL, Glutamate-1-semialdehyde aminotransferase (COG0001; EC 5.4.3.8): JG550_RS00645 (WP_209129354.1, 443 aa)
  (S)-4-amino-5-oxopentanoate = 5-aminolevulinate
- HemB, Delta-aminolevulinic acid dehydratase (porphobilinogen synthase) (COG0113; EC 4.2.1.24): JG550_RS00640 (WP_258372698.1, 351 aa)
  2 5-aminolevulinate = porphobilinogen + 2 H2O + H(+)
- HemC, Porphobilinogen deaminase (COG0181; EC 2.5.1.61): JG550_RS00630 (WP_244993316.1, 350 aa)
  4 porphobilinogen + H2O = hydroxymethylbilane + 4 NH4(+)
- HemD, Uroporphyrinogen-III synthase (COG1587; EC 4.2.1.75): JG550_RS00635 (WP_276514730.1, 193 aa)
  hydroxymethylbilane = uroporphyrinogen III + H2O
- HemE, Uroporphyrinogen-III decarboxylase (COG0407; EC 4.1.1.37): JG550_RS00595 (WP_209129358.1, 378 aa)
  uroporphyrinogen III + 4 H(+) = coproporphyrinogen III + 4 CO2
- HemN, Coproporphyrinogen III oxidase, SAM-dependent (COG0635; EC 1.3.98.3): JG550_RS07600 (WP_209130817.1, 417 aa)
  coproporphyrinogen III + 2 S-adenosyl-L-methionine = protoporphyrinogen IX + 2 5'-deoxyadenosine + 2 L-methionine + 2 CO2
- HemY, Protoporphyrinogen IX oxidase (COG1232; EC 1.3.3.4): JG550_RS00600 (WP_194653024.1, 438 aa)
  protoporphyrinogen IX + 3 O2 = protoporphyrin IX + 3 H2O2
- HemH, Protoheme ferro-lyase (ferrochelatase) (COG0276; EC 4.99.1.1): JG550_RS00625 (WP_110863600.1, 410 aa)
Not found in this genome: HemF (COG0408), FldA (COG0716), HemJ (COG1981), CysG2 (COG1648)
